AMP biosynthesis via de novo pathway in Burkholderia puraquae

Class: Purine metabolism. Proteins placed by automatic annotation (unreviewed entries).

Sub-pathway: AMP from IMP
Step 1 of 2: adenylosuccinate synthase (EC 6.3.4.4). Genes: purA (B7G54_33290, A0A1X1P746), purA (B7G54_13580, A0A1X1PJ43)
  IMP + L-aspartate + GTP = N(6)-(1,2-dicarboxyethyl)-AMP + GDP + phosphate + 2 H(+) [RHEA:15753]
Step 2 of 2: adenylosuccinate lyase (EC 4.3.2.2). Genes: B7G54_29270 (A0A1X1P947)
  N(6)-(1,2-dicarboxyethyl)-AMP = fumarate + AMP [RHEA:16853]
  (2S)-2-[5-amino-1-(5-phospho-beta-D-ribosyl)imidazole-4-carboxamido]succinate = 5-amino-1-(5-phospho-beta-D-ribosyl)imidazole-4-carboxamide + fumarate [RHEA:23920]
